One subsystem of EMBL GEMs Celeribacter ethanolicus NH195, a genome-scale metabolic model of Celeribacter ethanolicus NH195: 20 reactions and 25 genes.
The model file names no subsystems; reactions are grouped by the subsystem or pathway that their identifiers have in BiGG, VMH, KEGG or MetaCyc, so a group may be only a fragment of its pathway.

1. 3-deoxy-D-arabino-heptulosonate 7-phosphate synthetase, EC 2.5.1.54
   D-Erythrose 4-phosphate + H2O + Phosphoenolpyruvate => 2-Dehydro-3-deoxy-D-arabino-heptonate 7-phosphate + Phosphate  (cytosol)
   Genes: WP_066709793.1

2. 3-dehydroquinate synthase, EC 4.2.3.4
   2-Dehydro-3-deoxy-D-arabino-heptonate 7-phosphate => 3-Dehydroquinate + Phosphate  (cytosol)
   Genes: WP_066709609.1

3. 3-dehydroquinate dehydratase, irreversible, EC 4.2.1.10
   3-Dehydroquinate => 3-Dehydroshikimate + H2O  (cytosol)
   Genes: WP_066705959.1

4. Shikimate dehydrogenase, EC 1.1.1.282
   3-Dehydroshikimate + H+ + Nicotinamide adenine dinucleotide phosphate - reduced <=> Nicotinamide adenine dinucleotide phosphate + Shikimate  (cytosol)
   Genes: WP_066703487.1 or WP_066705894.1

5. Shikimate kinase, EC 2.7.1.71
   ATP + Shikimate => ADP + H+ + Shikimate 5-phosphate  (cytosol)
   Genes: WP_081423991.1

6. 3-phosphoshikimate 1-carboxyvinyltransferase, EC 2.5.1.19
   Phosphoenolpyruvate + Shikimate 5-phosphate <=> 5-O-(1-Carboxyvinyl)-3-phosphoshikimate + Phosphate  (cytosol)
   Genes: WP_066706265.1

7. Chorismate synthase, EC 4.2.3.5
   5-O-(1-Carboxyvinyl)-3-phosphoshikimate => Chorismate + Phosphate  (cytosol)
   Genes: WP_066703229.1

8. Anthranilate synthase, EC 4.1.3.27
   Chorismate + L-Glutamine => Anthranilate + L-Glutamate + H+ + Pyruvate  (cytosol)
   Genes: WP_066703763.1 and WP_066706499.1

9. Anthranilate phosphoribosyltransferase, EC 2.4.2.18
   Anthranilate + 5-Phospho-alpha-D-ribose 1-diphosphate => Diphosphate + N-(5-Phospho-D-ribosyl)anthranilate  (cytosol)
   Genes: WP_066702109.1 or WP_066703765.1

10. Phosphoribosylanthranilate isomerase (irreversible), EC 5.3.1.24
   N-(5-Phospho-D-ribosyl)anthranilate => 1-(2-Carboxyphenylamino)-1-deoxy-D-ribulose 5-phosphate  (cytosol)
   Genes: WP_066706244.1

11. Indole-3-glycerol-phosphate synthase, EC 4.1.1.48
   1-(2-Carboxyphenylamino)-1-deoxy-D-ribulose 5-phosphate + H+ => C'-(3-Indolyl)-glycerol 3-phosphate + CO2 + H2O  (cytosol)
   Genes: WP_066703788.1

12. Tryptophan synthase (indoleglycerol phosphate), EC 4.2.1.20
   C'-(3-Indolyl)-glycerol 3-phosphate + L-Serine => Glyceraldehyde 3-phosphate + H2O + L-Tryptophan  (cytosol)
   Genes: WP_066706201.1 and WP_066706243.1

13. Tryptophan synthase (indoleglycerol phosphate), EC 4.2.1.20
   C'-(3-Indolyl)-glycerol 3-phosphate => Glyceraldehyde 3-phosphate + Indole  (cytosol)
   Genes: WP_066706201.1

14. Tryptophan synthase (indole), EC 4.2.1.20
   Indole + L-Serine => H2O + L-Tryptophan  (cytosol)
   Genes: WP_066706243.1

15. Phenylalanine transaminase, EC 2.6.1.9
   2-Oxoglutarate + L-Phenylalanine <=> L-Glutamate + Phenylpyruvate  (cytosol)
   Genes: WP_066703257.1 or WP_066704510.1 or WP_066705169.1 or WP_066706490.1 or WP_066707833.1 or WP_066711072.1

16. Tyrosine transaminase, EC 2.6.1.1, 2.6.1.5, 2.6.1.57
   2-Oxoglutarate + L-Tyrosine <=> 3-(4-Hydroxyphenyl)pyruvate + L-Glutamate  (cytosol)
   Genes: WP_066704510.1 or WP_066705169.1 or WP_066706490.1 or WP_066707833.1 or WP_066711072.1

17. Indolepyruvate ferredoxin oxidoreductase (phenylpyvurate)
   Coenzyme A + Phenylpyruvate + Ferredoxin (oxidized form 4:2) <=> CO2 + H+ + Phenylacetyl-CoA + Ferredoxin (reduced form 4:2)  (cytosol)

18. Chorismate mutase, EC 5.4.99.5
   Chorismate => Prephenate  (cytosol)
   Genes: WP_066702667.1 or WP_066705936.1

19. Prephenate dehydrogenase, EC 1.3.1.12
   Nicotinamide adenine dinucleotide + Prephenate => 3-(4-Hydroxyphenyl)pyruvate + CO2 + Nicotinamide adenine dinucleotide - reduced  (cytosol)
   Genes: WP_066705936.1 or WP_066706265.1 or WP_081423830.1

20. Prephenate dehydratase, EC 4.2.1.91
   H+ + Prephenate => CO2 + H2O + Phenylpyruvate  (cytosol)
   Genes: WP_066702667.1

Subsystem: Tyrosine, Tryptophan, and Phenylalanine Metabolism